Organism: Morganella morganii subsp. morganii KT
Category: Metabolite Pathway / Metabolic
Propagated by homology from SMP0001898

## Summary
Cobinamide is incorporated from the extracellular space through a transport system into the cytosol. Once inside the cytosol, cobinamide interacts with ATP through a cobinamide adenosyl transferase resulting in the release of a triphosphate and an adenosylcobinamide. The latter compound is then phosphorylated through an ATP-dependent cobinamide kinase resulting in the release of ADP, a hydrogen ion and adenosyl-cobinamide phosphate. This last compound then interacts with GTP and a hydrogen ion through a cobinamide-P guanylyltransferase resulting in the release of a pyrophosphate and an adenosylcobinamide-GDP. A dimethylbenzimidazole interacts with a nicotinate D-ribonucleotide through a nicotinate-nucleotide dimethylbenzumidazole phosphoribosyltransferase resulting in the release of a nicotinate, a hydrogen ion and an alpha-ribazole 5' phosphate. The adenosylcobinamide-GDP and the alpha-ribazole 5' phosphate interact together through a cobalamin 5' phosphate synthase resulting in the release of a hydrogen ion, a GMP and Adenosylcobalamin 5'-phosphate. The latter compound then interacts with a water molecule through an adenosylcbalamin 5' phosphate phosphatase resulting in the release of a phosphate and a coenzyme B12. Likewise a cobalamin molecule can interact with ATP through a cobalamin adenosyltransferase resulting in the release of a triphosphate and a coenzyme B12

## Proteins
Vitamin B12 import system permease protein BtuC; Protein tonB; Biopolymer transport protein exbB; Biopolymer transport protein exbD; Nicotinate-nucleotide--dimethylbenzimidazole phosphoribosyltransferase; Adenosylcobinamide-GDP ribazoletransferase; Alpha-ribazole phosphatase; Vitamin B12-binding protein

## Genes in the diagram
btuC, MU9_2439, MU9_2745, MU9_2297, MU9_862, MU9_863, MU9_998, cobT, cobS, MU9_996, MU9_992, btuF

## Compounds and other labels in the diagram
Adenosine diphosphate; Adenosine triphosphate; Adenosylcobalamin; adenosylcobalamin 5'-phosphate; Adenosyl cobinamide; Adenosylcobinamide-GDP; Adenosyl cobinamide phosphate; Cobalamin; Cobinamide; coenzyme B12; Cyanocobalamin; Dimethylbenzimidazole; Guanosine triphosphate; Hydrogen Ion; N1-(5-Phospho-a-D-ribosyl)-5,6-dimethylbenzimidazole; nicotinate β-D-ribonucleotide; Nicotinic acid; Phosphate; Protein; Pyrophosphate; Triphosphate; vitamin B12; Water

Pathway: Adenosylcobalamin Salvage from Cobinamide (SMP0456575, PW474963)